Tetrahydrofolate interconversion in Candidatus Koribacter versatilis Ellin345

Class: One-carbon metabolism. Proteins placed by automatic annotation (unreviewed entries).

Other members. Genes: Acid345_3426 (Q1IL23)
